# One carbon pool by folate - Actinosynnema mirum
KEGG pathway ami00670
Organism: Actinosynnema mirum (Prokaryotes > Bacteria > Actinomycetota > Actinosynnema)
Genes are placed on KEGG's reference pathway by orthology. The organism may not use every step.
Class: Metabolism > Metabolism of cofactors and vitamins

[Methionine degradation (module M00035, complete in this genome)]
(1) L-Methionine => S-Adenosyl-L-methionine. Orthophosphate + Diphosphate + S-Adenosyl-L-methionine <=> ATP + L-Methionine + H2O (R00177, EC 2.5.1.6). Catalysed by S-adenosylmethionine synthetase: Amir_3103, Amir_5235.
(2) S-Adenosyl-L-methionine => S-Adenosyl-L-homocysteine. S-Adenosyl-L-methionine + DNA cytosine <=> S-Adenosyl-L-homocysteine + 5-Methylcytosine in DNA (R04858, EC 2.1.1.37). Catalysed by DNA (cytosine-5)-methyltransferase 1: Amir_0160, Amir_1050, Amir_5574.
(3) S-Adenosyl-L-homocysteine => L-Homocysteine. S-Adenosyl-L-homocysteine + H2O <=> Adenosine + L-Homocysteine (R00192, EC 3.13.2.1). Catalysed by adenosylhomocysteinase: Amir_3102, Amir_6321.
(4) L-Serine + L-Homocysteine => L-Cystathionine. L-Serine + L-Homocysteine <=> L-Cystathionine + H2O (R01290, EC 4.2.1.22). Catalysed by cystathionine beta-synthase: Amir_0700.

[C1-unit interconversion, prokaryotes (module M00140, partly present)]
(1) Tetrahydrofolate <=> 5,10-Methylenetetrahydrofolate. 5,10-Methylenetetrahydrofolate + Glycine + H2O <=> Tetrahydrofolate + L-Serine (R00945, EC 2.1.2.1). Catalysed by glycine hydroxymethyltransferase: Amir_5659.
(2) 5,10-Methylenetetrahydrofolate <=> 5,10-Methenyltetrahydrofolate. 5,10-Methylenetetrahydrofolate + NADP+ <=> 5,10-Methenyltetrahydrofolate + NADPH (R01220, EC 1.5.1.5). Catalysed by methylenetetrahydrofolate dehydrogenase (NADP+) / methenyltetrahydrofolate cyclohydrolase: Amir_4015, Amir_6498.
(3) 5,10-Methenyltetrahydrofolate <=> 10-Formyltetrahydrofolate. 5,10-Methenyltetrahydrofolate + H2O <=> 10-Formyltetrahydrofolate + H+ (R01655, EC 3.5.4.9). Catalysed by methylenetetrahydrofolate dehydrogenase (NADP+) / methenyltetrahydrofolate cyclohydrolase: Amir_4015, Amir_6498.
(4) 10-Formyltetrahydrofolate <=> Tetrahydrofolate. Reaction R00943. No gene is listed for this step.

[Further reactions]
  L-Cystathionine => L-Cysteine. L-Cystathionine + H2O <=> L-Cysteine + Ammonia + 2-Oxobutanoate (R01001, EC 4.4.1.1). Catalysed by cystathionine gamma-lyase: Amir_5997.
  5-Methyltetrahydrofolate <=> Tetrahydrofolate. 5-Methyltetrahydrofolate + L-Homocysteine <=> Tetrahydrofolate + L-Methionine (R00946, EC 2.1.1.13). Catalysed by 5-methyltetrahydrofolate--homocysteine methyltransferase: Amir_2211.
  Tetrahydrofolate <=> 5,10-Methylenetetrahydrofolate. [Protein]-S8-aminomethyldihydrolipoyllysine + Tetrahydrofolate <=> Dihydrolipoylprotein + 5,10-Methylenetetrahydrofolate + Ammonia (R04125, EC 2.1.2.10). Catalysed by glycine cleavage system T protein (aminomethyltransferase): Amir_3929, Amir_5660.
  5,10-Methylenetetrahydrofolate <=> Tetrahydrofolate. 5,10-Methylenetetrahydrofolate + dUMP + NADPH + H+ <=> Tetrahydrofolate + dTMP + NADP+ (R06613, EC 2.1.1.148). Catalysed by thymidylate synthase (FAD): Amir_5811.
  5,10-Methylenetetrahydrofolate => 5-Methyltetrahydrofolate. 5-Methyltetrahydrofolate + NAD+ <=> 5,10-Methylenetetrahydrofolate + NADH + H+ (R07168, EC 1.5.1.54). Catalysed by methylenetetrahydrofolate reductase (NADH): Amir_1401.
  5,10-Methenyltetrahydrofolate => Folinic acid. Folinic acid <=> 5,10-Methenyltetrahydrofolate + H2O (R02300, EC 2.1.2.10). Catalysed by glycine cleavage system T protein (aminomethyltransferase): Amir_3929, Amir_5660.
  Folinic acid => 5,10-Methenyltetrahydrofolate. ATP + Folinic acid + H+ <=> ADP + Orthophosphate + 5,10-Methenyltetrahydrofolate (R02301, EC 6.3.3.2). Catalysed by 5-formyltetrahydrofolate cyclo-ligase: Amir_0627.
  5,10-Methenyltetrahydrofolate => Tetrahydrofolate. 5'-Phosphoribosylglycinamide + 5,10-Methenyltetrahydrofolate + H2O <=> 5'-Phosphoribosyl-N-formylglycinamide + Tetrahydrofolate (R04326, EC 2.1.2.2). Catalysed by phosphoribosylglycinamide formyltransferase 1: Amir_6504.
  10-Formyltetrahydrofolate => Tetrahydrofolate. 10-Formyltetrahydrofolate + H2O <=> Formate + Tetrahydrofolate (R00944, EC 3.5.1.10). Catalysed by formyltetrahydrofolate deformylase: Amir_6765.
  10-Formyltetrahydrofolate <=> Tetrahydrofolate. 10-Formyltetrahydrofolate + 5'-Phosphoribosylglycinamide <=> Tetrahydrofolate + 5'-Phosphoribosyl-N-formylglycinamide (R04325, EC 2.1.2.2). Catalysed by phosphoribosylglycinamide formyltransferase 1: Amir_6504.
  10-Formyltetrahydrofolate <=> Tetrahydrofolate. 10-Formyltetrahydrofolate + 1-(5'-Phosphoribosyl)-5-amino-4-imidazolecarboxamide <=> Tetrahydrofolate + 1-(5'-Phosphoribosyl)-5-formamido-4-imidazolecarboxamide (R04560, EC 2.1.2.3). Catalysed by phosphoribosylaminoimidazolecarboxamide formyltransferase / IMP cyclohydrolase: Amir_6503.

[Other genes on the map]
  Amir_1351: dihydrolipoyl dehydrogenase [K00382; EC 1.8.1.4]
  Amir_5352: glycine cleavage system P protein (glycine dehydrogenase) [K00281; EC 1.4.4.2]
  Amir_5357: glycine cleavage system H protein [K02437]
  Amir_6148: dihydrolipoyl dehydrogenase [K00382; EC 1.8.1.4]
  Amir_6247: glycine cleavage system H protein [K02437]

[Compounds on the reference map, across all species]
ATP; S-Adenosyl-L-methionine; S-Adenosyl-L-homocysteine; Glycine; L-Serine; L-Methionine; L-Cysteine; Tetrahydrofolate; Choline; 5,10-Methylenetetrahydrofolate; L-Homocysteine; Adenosine; Sarcosine; 10-Formyltetrahydrofolate; dTMP; dUMP; Dihydrofolate; 5-Methyltetrahydrofolate; 5,10-Methenyltetrahydrofolate; Folate; Betaine aldehyde; 5-Formiminotetrahydrofolate; Betaine; N,N-Dimethylglycine; L-Cystathionine; Folinic acid

[Modules complete in this genome]
  Methionine degradation (M00035)
  Cysteine biosynthesis, homocysteine + serine => cysteine (M00338)
  Glycine cleavage system (M00621)

[Related pathways]
  Glycine, serine and threonine metabolism; Cysteine and methionine metabolism; Folate biosynthesis
